Reactions with no subsystem in Streptomyces megasporus NRRL B 16372
Subsystem of EMBL GEMs Streptomyces megasporus NRRL B 16372, a genome-scale metabolic model of Streptomyces megasporus NRRL B 16372. It holds 18 reactions and 13 genes.

- Arsenate + Reduced thioredoxin => Arsenite + H2O + Oxidized thioredoxin in the cytosol. Arsenate reductase (thioredoxin) (EC 1.20.4.4), encoded by WP_078591577.1.
- L-Cysteine + H+ + NADPH => L-Alanine + Hydrogen sulfide + NADP+ in the cytosol. Cysteine lyase (nadph), encoded by WP_031505763.1.
- 0.000215957 10-Formyltetrahydrofolate + 0.497466 L-Alanine + 0.000215957 S-Adenosyl-L-methionine + 0.286451 L-Arginine + 0.233442 L-Asparagine + 0.233442 L-Aspartate + 52.4155 ATP + 0.00504062 Calcium + 0.00504062 Chloride + 0.000557809 CoA + 9.68419e-05 Co2+ + 0.129292 CTP + 0.000686609 Cu2+ + 0.0886878 L-Cysteine + 0.0253397 DATP + 0.0261638 DCTP + 0.0261638 DGTP + 0.0253397 DTTP + 0.000215957 FAD + 0.00650293 Fe2+ + 0.00756142 Fe3+ + 0.254849 L-Glutamine + 0.254849 L-Glutamate + 0.59329 Glycine + 0.208303 GTP + 47.0666 H2O + 0.0917461 L-Histidine + 0.281354 L-Isoleucine + 0.189029 Potassium + 0.436303 L-Leucine + 0.332324 L-Lysine + 0.148832 L-Methionine + 0.00840103 Magnesium + 0.000215957 5,10-Methylenetetrahydrofolate + 0.000669178 Mn2+ + 9.68419e-05 Menaquinol 8 + 0.00177318 NAD+ + 0.000432883 NADP+ + 0.179414 L-Phenylalanine + 0.214074 L-Proline + 0.000215957 Pyridoxal 5'-phosphate + 0.000215957 Riboflavin + 0.208977 L-Serine + 0.004201 Sulfate + 0.000215957 5,6,7,8-Tetrahydrofolate + 0.000215957 Thiamine diphosphate + 0.245675 L-Threonine + 0.0550478 L-Tryptophan + 0.133541 L-Tyrosine + 0.0968419 Undecaprenyl-diphospho-N-acetylmuramoyl-(N-acetylglucosamine)-L-ala-D-glu-meso-2,6-diaminopimeloyl-D-ala-D-ala + 0.139553 UTP + 0.409798 L-Valine + 0.000330231 Zinc => 52.2462 ADP + 52.2462 H+ + 52.242 Phosphate + 0.749462 Diphosphate in the cytosol. Biomass reaction, no gene assigned.
- (S)-3-Hydroxydodecanoyl-CoA <=> H2O + Trans Dodec 2 enoyl CoA in the cytosol. 3 hydroxyacyl CoA dehydratase  3 hydroxydodecanoyl CoA, encoded by WP_031506376.1 or WP_031507838.1.
- Reduced FMN + NADP+ => FMN + H+ + NADPH in the cytosol. NAD(P)H-flavin oxidoreductase (EC 1.5.1.39), encoded by WP_031508970.1.
- Acetoacetyl-CoA + H+ + NADH <=> NAD+ + S 3 Hydroxybutyryl CoA in the cytosol. 3 hydroxyacyl CoA dehydrogenase  acetoacetyl CoA, encoded by WP_031505850.1.
- S 3 Hydroxybutyryl CoA <=> Crotonoyl-CoA + H2O in the cytosol. 3 hydroxyacyl CoA dehydratase  3 hydroxybutanoyl CoA, encoded by WP_031506376.1 or WP_031507838.1.
- (S)-2-Acetolactate + H+ + NADPH => (R)-2,3-Dihydroxy-3-methylbutanoate + NADP+ in the cytosol. Acetohydroxy acid isomeroreductase (EC 1.1.1.86), encoded by WP_031505684.1.
- 3-Oxohexanoyl-CoA + CoA => Acetyl-CoA + Butanoyl-CoA in the cytosol. 3-ketoacyl-CoA thiolase (EC 2.3.1.9), encoded by WP_031506234.1 or WP_031509722.1.
- Acetoacetyl-CoA + Acetyl-CoA + H2O => CoA + H+ + Hydroxymethylglutaryl CoA in the cytosol. Hydroxymethylglutaryl CoA synthase (ir) (EC 2.3.3.10), no gene assigned.
- 3-Oxooctanoyl-CoA + CoA => Acetyl-CoA + Hexanoyl-CoA (n-C6:0CoA) in the cytosol. 3-ketoacyl-CoA thiolase (EC 2.3.1.9), encoded by WP_031506234.1 or WP_031509722.1.
- 3-Oxodecanoyl-CoA + CoA => Acetyl-CoA + Octanoyl-CoA (n-C8:0CoA) in the cytosol. 3-ketoacyl-CoA thiolase (EC 2.3.1.9), encoded by WP_031506234.1 or WP_031509722.1.
- 3-Oxododecanoyl-CoA + CoA => Acetyl-CoA + Decanoyl-CoA (n-C10:0CoA) in the cytosol. 3-ketoacyl-CoA thiolase (EC 2.3.1.9), encoded by WP_031506234.1 or WP_031509722.1.
- 3-Oxotetradecanoyl-CoA + CoA => Acetyl-CoA + Dodecanoyl-CoA (n-C12:0CoA) in the cytosol. 3-ketoacyl-CoA thiolase (EC 2.3.1.9), encoded by WP_031506234.1 or WP_031509722.1.
- 3-Oxohexadecanoyl-CoA + CoA => Acetyl-CoA + Tetradecanoyl-CoA (n-C14:0CoA) in the cytosol. 3-ketoacyl-CoA thiolase (EC 2.3.1.9), encoded by WP_031506234.1 or WP_031509722.1.
- Nicotinate D-ribonucleotide + Diphosphate <=> H+ + Nicotinate + 5-Phospho-alpha-D-ribose 1-diphosphate in the cytosol. Nicotinate phosphoribosyltransferase, encoded by WP_031510691.1.
- 3-Phospho-D-glyceroyl phosphate + ADP <=> 3-Phospho-D-glycerate + ATP in the cytosol. Phosphoglycerate kinase, encoded by WP_031506776.1.
- 3-Phospho-D-glycerate <=> D-Glycerate 2-phosphate in the cytosol. Phosphoglycerate mutase (EC 5.4.2.12), encoded by WP_031507451.1 or WP_051717523.1.